Gluconeogenesis in Cellulomonas fimi

Class: Carbohydrate biosynthesis. Proteins placed by automatic annotation (unreviewed entries).

Member: phosphoenolpyruvate carboxykinase (GTP) (EC 4.1.1.32). Genes: pckG (HIR71_05515, A0A7Y0LXG2)
  oxaloacetate + GTP = phosphoenolpyruvate + GDP + CO2 [RHEA:10388]
Member: triose-phosphate isomerase (EC 5.3.1.1). Genes: tpiA (HIR71_11945, A0A7Y0LZ99)
  D-glyceraldehyde 3-phosphate = dihydroxyacetone phosphate [RHEA:18585]
